Peptidoglycan biosynthesis - Allochromatium tepidum
KEGG pathway atep00550
Organism: Allochromatium tepidum (Prokaryotes > Bacteria > other Gammaproteobacteria > Allochromatium)
Derived from the reference map by orthology, which does not show that the pathway is active here.
Class: Metabolism > Glycan biosynthesis and metabolism

## Reactions
- UDP-N-acetyl-alpha-D-glucosamine => UDP-N-acetyl-3-(1-carboxyvinyl)-D-glucosamine. Phosphoenolpyruvate + UDP-N-acetyl-alpha-D-glucosamine <=> UDP-N-acetyl-3-(1-carboxyvinyl)-D-glucosamine + Orthophosphate (R00660, EC 2.5.1.7). Catalysed by UDP-N-acetylglucosamine 1-carboxyvinyltransferase: murA (Atep_25930).
- UDP-N-acetyl-3-(1-carboxyvinyl)-D-glucosamine => UDP-N-acetylmuramate. UDP-N-acetylmuramate + NAD+ <=> UDP-N-acetyl-3-(1-carboxyvinyl)-D-glucosamine + NADH + H+ (R03191, EC 1.3.1.98). Catalysed by UDP-N-acetylmuramate dehydrogenase: murB (Atep_03050).
- UDP-N-acetylmuramate => UDP-N-acetylmuramoyl-L-alanine. ATP + UDP-N-acetylmuramate + L-Alanine <=> ADP + Orthophosphate + UDP-N-acetylmuramoyl-L-alanine (R03193, EC 6.3.2.8). Catalysed by UDP-N-acetylmuramate--alanine ligase: murC (Atep_03040).
- UDP-N-acetylmuramoyl-L-alanine => UDP-N-acetylmuramoyl-L-alanyl-D-glutamate. ATP + UDP-N-acetylmuramoyl-L-alanine + D-Glutamate <=> ADP + Orthophosphate + UDP-N-acetylmuramoyl-L-alanyl-D-glutamate (R02783, EC 6.3.2.9). Catalysed by UDP-N-acetylmuramoylalanine--D-glutamate ligase: murD (Atep_03010).
- UDP-N-acetylmuramoyl-L-alanyl-gamma-D-glutamyl-L-lysine + D-Alanyl-D-alanine => UDPMurNAc(oyl-L-Ala-D-gamma-Glu-L-Lys-D-Ala-D-Ala). ATP + UDP-N-acetylmuramoyl-L-alanyl-gamma-D-glutamyl-L-lysine + D-Alanyl-D-alanine <=> ADP + Orthophosphate + UDPMurNAc(oyl-L-Ala-D-gamma-Glu-L-Lys-D-Ala-D-Ala) (R04573, EC 6.3.2.10). Catalysed by UDP-N-acetylmuramoyl-tripeptide--D-alanyl-D-alanine ligase: murF (Atep_02990).
- UDPMurNAc(oyl-L-Ala-D-gamma-Glu-L-Lys-D-Ala-D-Ala) + di-trans,poly-cis-Undecaprenyl phosphate => MurAc(oyl-L-Ala-D-gamma-Glu-L-Lys-D-Ala-D-Ala)-diphospho-undecaprenol. UDPMurNAc(oyl-L-Ala-D-gamma-Glu-L-Lys-D-Ala-D-Ala) + di-trans,poly-cis-Undecaprenyl phosphate <=> UMP + MurAc(oyl-L-Ala-D-gamma-Glu-L-Lys-D-Ala-D-Ala)-diphospho-undecaprenol (R05629, EC 2.7.8.13). Catalysed by phospho-N-acetylmuramoyl-pentapeptide-transferase: mraY (Atep_03000).
- MurAc(oyl-L-Ala-D-gamma-Glu-L-Lys-D-Ala-D-Ala)-diphospho-undecaprenol => Undecaprenyl-diphospho-N-acetylmuramoyl-(N-acetylglucosamine)-L-alanyl-gamma-D-glutamyl-L-lysyl-D-alanyl-D-alanine. MurAc(oyl-L-Ala-D-gamma-Glu-L-Lys-D-Ala-D-Ala)-diphospho-undecaprenol + UDP-N-acetyl-alpha-D-glucosamine <=> Undecaprenyl-diphospho-N-acetylmuramoyl-(N-acetylglucosamine)-L-alanyl-gamma-D-glutamyl-L-lysyl-D-alanyl-D-alanine + UDP (R05662, EC 2.4.1.227). Catalysed by UDP-N-acetylglucosamine--N-acetylmuramyl-(pentapeptide) pyrophosphoryl-undecaprenol N-acetylglucosamine transferase: murG (Atep_03030).
- UDP-N-acetylmuramoyl-L-alanyl-D-glutamate => UDP-N-acetylmuramoyl-L-alanyl-gamma-D-glutamyl-meso-2,6-diaminopimelate. ATP + UDP-N-acetylmuramoyl-L-alanyl-D-glutamate + meso-2,6-Diaminoheptanedioate <=> ADP + Orthophosphate + UDP-N-acetylmuramoyl-L-alanyl-gamma-D-glutamyl-meso-2,6-diaminopimelate (R02788, EC 6.3.2.13). Catalysed by UDP-N-acetylmuramoyl-L-alanyl-D-glutamate--2,6-diaminopimelate ligase: Atep_03700.
- UDP-N-acetylmuramoyl-L-alanyl-gamma-D-glutamyl-meso-2,6-diaminopimelate + D-Alanyl-D-alanine => UDP-N-acetylmuramoyl-L-alanyl-D-glutamyl-6-carboxy-L-lysyl-D-alanyl-D-alanine. ATP + UDP-N-acetylmuramoyl-L-alanyl-gamma-D-glutamyl-meso-2,6-diaminopimelate + D-Alanyl-D-alanine <=> ADP + Orthophosphate + UDP-N-acetylmuramoyl-L-alanyl-D-glutamyl-6-carboxy-L-lysyl-D-alanyl-D-alanine (R04617, EC 6.3.2.10). Catalysed by UDP-N-acetylmuramoyl-tripeptide--D-alanyl-D-alanine ligase: murF.
- UDP-N-acetylmuramoyl-L-alanyl-D-glutamyl-6-carboxy-L-lysyl-D-alanyl-D-alanine + di-trans,poly-cis-Undecaprenyl phosphate => Undecaprenyl-diphospho-N-acetylmuramoyl-L-alanyl-D-glutamyl-meso-2,6-diaminopimeloyl-D-alanyl-D-alanine. UDP-N-acetylmuramoyl-L-alanyl-D-glutamyl-6-carboxy-L-lysyl-D-alanyl-D-alanine + di-trans,poly-cis-Undecaprenyl phosphate <=> UMP + Undecaprenyl-diphospho-N-acetylmuramoyl-L-alanyl-D-glutamyl-meso-2,6-diaminopimeloyl-D-alanyl-D-alanine (R05630, EC 2.7.8.13). Catalysed by phospho-N-acetylmuramoyl-pentapeptide-transferase: mraY.
- Undecaprenyl-diphospho-N-acetylmuramoyl-L-alanyl-D-glutamyl-meso-2,6-diaminopimeloyl-D-alanyl-D-alanine => Undecaprenyl-diphospho-N-acetylmuramoyl-(N-acetylglucosamine)-L-alanyl-D-glutamyl-meso-2,6-diaminopimeloyl-D-alanyl-D-alanine. Undecaprenyl-diphospho-N-acetylmuramoyl-L-alanyl-D-glutamyl-meso-2,6-diaminopimeloyl-D-alanyl-D-alanine + UDP-N-acetyl-alpha-D-glucosamine <=> Undecaprenyl-diphospho-N-acetylmuramoyl-(N-acetylglucosamine)-L-alanyl-D-glutamyl-meso-2,6-diaminopimeloyl-D-alanyl-D-alanine + UDP (R05032, EC 2.4.1.227). Catalysed by UDP-N-acetylglucosamine--N-acetylmuramyl-(pentapeptide) pyrophosphoryl-undecaprenol N-acetylglucosamine transferase: murG.
- UDP-N-acetyl-3-(1-carboxyvinyl)-D-glucosamine => UDP-N-acetylmuramate. UDP-N-acetylmuramate + NADP+ <=> UDP-N-acetyl-3-(1-carboxyvinyl)-D-glucosamine + NADPH + H+ (R03192, EC 1.3.1.98). Catalysed by UDP-N-acetylmuramate dehydrogenase: murB.
- D-Alanine <=> D-Alanyl-D-alanine. ATP + 2 D-Alanine <=> ADP + Orthophosphate + D-Alanyl-D-alanine (R01150, EC 6.3.2.4). Catalysed by D-alanine-D-alanine ligase: ddlB (Atep_03060).
- trans,trans-Farnesyl diphosphate => di-trans,poly-cis-Undecaprenyl diphosphate. trans,trans-Farnesyl diphosphate + 8 Isopentenyl diphosphate <=> di-trans,poly-cis-Undecaprenyl diphosphate + 8 Diphosphate (R06447, EC 2.5.1.31). Catalysed by undecaprenyl diphosphate synthase: uppS (Atep_22600).
- di-trans,poly-cis-Undecaprenyl diphosphate => di-trans,poly-cis-Undecaprenyl phosphate. di-trans,poly-cis-Undecaprenyl diphosphate + H2O <=> di-trans,poly-cis-Undecaprenyl phosphate + Orthophosphate (R05627, EC 3.6.1.27). Catalysed by undecaprenyl-diphosphatase: uppP (Atep_17790); undecaprenyl-diphosphatase: Atep_02830.

## Other genes on the map
- mtgA (Atep_10110): monofunctional biosynthetic peptidoglycan transglycosylase [K03814; EC 2.4.99.28]
- Atep_17760: peptidoglycan glycosyltransferase [K05366; EC 2.4.99.28, 3.4.16.4]
- mrcB (Atep_15340): penicillin-binding protein 1B [K05365; EC 2.4.99.28, 3.4.16.4]
- Atep_09540: penicillin-binding protein 1C [K05367; EC 2.4.99.28]
- ftsW (Atep_03020): putative lipid II flippase FtsW [K03588; EC 2.4.99.28]
- mrdB (Atep_26190): rod shape-determining protein RodA [K05837; EC 2.4.99.28]
- pbpA (Atep_26180): penicillin-binding protein 2 [K05515; EC 3.4.16.4]
- ftsI (Atep_02980): penicillin-binding protein 3 [K03587; EC 3.4.16.4]
- Atep_26210: D-alanyl-D-alanine carboxypeptidase [K07258; EC 3.4.16.4]
- Atep_12810: D-alanyl-D-alanine carboxypeptidase [K07259; EC 3.4.16.4, 3.4.21.-]
